L-methionine biosynthesis via salvage pathway in Deinococcus reticulitermitis

Class: Amino-acid biosynthesis. Proteins placed by automatic annotation (unreviewed entries).

Other members. Genes: SAMN04488058_11469 (A0A1H7B3Q8)
